Oxidative phosphorylation in Loktanella salsilacus

Class: Energy metabolism. Proteins placed by automatic annotation (unreviewed entries).

Member: cytochrome-c oxidase (EC 7.1.1.9). Genes: SAMN04488004_102263 (A0A1I4CNH1), SAMN04488004_10528 (A0A1I4DWG4), SAMN04488004_110135 (A0A1I4FWX8)
  4 Fe(II)-[cytochrome c] + O2 + 8 H(+)(in) = 4 Fe(III)-[cytochrome c] + 2 H2O + 4 H(+)(out) [RHEA:11436]
Other members. Genes: SAMN04488004_102266 (A0A1I4CQD7), SAMN04488004_10531 (A0A1I4DTC4)
